Organism: Pelosinus propionicus DSM 13327. Proteins placed by automatic annotation (unreviewed entries).

Sub-pathway: 4-methyl-5-(2-phosphoethyl)-thiazole from 5-(2-hydroxyethyl)-4-methylthiazole
Step 1 of 1: hydroxyethylthiazole kinase (EC 2.7.1.50). Genes: thiM (SAMN04490355_103047, A0A1I4M7Y8)
  5-(2-hydroxyethyl)-4-methylthiazole + ATP = 4-methyl-5-(2-phosphooxyethyl)-thiazole + ADP + H(+) [RHEA:24212]

Sub-pathway: thiamine phosphate from 4-amino-2-methyl-5-diphosphomethylpyrimidine and 4-methyl-5-(2-phosphoethyl)-thiazole
Step 1 of 1: thiamine phosphate synthase (EC 2.5.1.3). Genes: thiE (SAMN04490355_103048, A0A1I4M7Y9)
  2-[(2R,5Z)-2-carboxy-4-methylthiazol-5(2H)-ylidene]ethyl phosphate + 4-amino-2-methyl-5-(diphosphooxymethyl)pyrimidine + 2 H(+) = thiamine phosphate + CO2 + diphosphate [RHEA:47844]
  2-(2-carboxy-4-methylthiazol-5-yl)ethyl phosphate + 4-amino-2-methyl-5-(diphosphooxymethyl)pyrimidine + 2 H(+) = thiamine phosphate + CO2 + diphosphate [RHEA:47848]
  4-methyl-5-(2-phosphooxyethyl)-thiazole + 4-amino-2-methyl-5-(diphosphooxymethyl)pyrimidine + H(+) = thiamine phosphate + diphosphate [RHEA:22328]
Step 1 of 1: thiamine phosphate synthase (EC 2.5.1.3). Genes: thiE (SAMN04490355_10763, A0A1I4PX31)
  2-(2-carboxy-4-methylthiazol-5-yl)ethyl phosphate + 4-amino-2-methyl-5-(diphosphooxymethyl)pyrimidine + 2 H(+) = thiamine phosphate + CO2 + diphosphate [RHEA:47848]
  4-methyl-5-(2-phosphooxyethyl)-thiazole + 4-amino-2-methyl-5-(diphosphooxymethyl)pyrimidine + H(+) = thiamine phosphate + diphosphate [RHEA:22328]
  2-[(2R,5Z)-2-carboxy-4-methylthiazol-5(2H)-ylidene]ethyl phosphate + 4-amino-2-methyl-5-(diphosphooxymethyl)pyrimidine + 2 H(+) = thiamine phosphate + CO2 + diphosphate [RHEA:47844]

Sub-pathway: thiamine diphosphate from thiamine phosphate
Step 1 of 1: thiamine-phosphate kinase (EC 2.7.4.16). Genes: thiL (SAMN04490355_102916, A0A1I4M346)
  thiamine phosphate + ATP = thiamine diphosphate + ADP [RHEA:15913]

Not placed at a step:
Member: phosphomethylpyrimidine synthase (EC 4.1.99.17). Genes: thiC (SAMN04490355_10762, A0A1I4PX07)
  5-amino-1-(5-phospho-beta-D-ribosyl)imidazole + S-adenosyl-L-methionine = 4-amino-2-methyl-5-(phosphooxymethyl)pyrimidine + CO + 5'-deoxyadenosine + formate + L-methionine + 3 H(+) [RHEA:24840]
Member: thiazole synthase (EC 2.8.1.10). Genes: thiG (SAMN04490355_10765, A0A1I4PY72)
  [ThiS sulfur-carrier protein]-C-terminal-Gly-aminoethanethioate + 2-iminoacetate + 1-deoxy-D-xylulose 5-phosphate = [ThiS sulfur-carrier protein]-C-terminal Gly-Gly + 2-[(2R,5Z)-2-carboxy-4-methylthiazol-5(2H)-ylidene]ethyl phosphate + 2 H2O + H(+) [RHEA:26297]

Pathway: thiamine diphosphate biosynthesis (cofactor biosynthesis) in Pelosinus propionicus DSM 13327.
